One subsystem of Gut microbiome atlas model msp_1189, a genome-scale metabolic model of unclassified Clostridiales 2 (metagenomic species pangenome msp_1189): 12 reactions.
The model file names no subsystems; reactions are grouped by the subsystem or pathway that their identifiers have in BiGG, VMH, KEGG or MetaCyc, so a group may be only a fragment of its pathway.

reaction | equation | compartment | EC | gene rule | PMID
UDPglucose 4-epimerase | UDP-glucose <=> UDP-galactose | cytosol | 5.1.3.2 | - | -
Galactosylglycerol galactohydrolase | H2O + Galactosylglycerol => Glycerol + Galactose | cytosol | 3.2.1.22 | - | -
ATP:D-galactose 1-phosphotransferase | ATP + Galactose => ADP + D-Galactose 1-phosphate | cytosol | 2.7.1.6 | - | -
1-alpha-D-Galactosyl-myo-inositol galactohydrolase | H2O + Galactinol => Galactose + L-Inositol | cytosol | 3.2.1.22 | - | -
Epimelibiose galactohydrolase | H2O + Epimelibiose => Galactose + D-Mannose | cytosol | 3.2.1.22 | - | -
Melibiitol galactohydrolase | H2O + Melibiitol => Galactose + Sorbitol | cytosol | 3.2.1.22 | - | -
ATP:D-tagatose-6-phosphate 1-phosphotransferase | ATP + D-Tagatose 6-phosphate => ADP + D-Tagatose 1,6-biphosphate | cytosol | 2.7.1.11, 2.7.1.144, 2.7.1.145, 2.7.1.56 | - | -
a-galactosidase (stachyose) | H2O + Stachyose => Galactose + Melitose | cytosol | 3.2.1.22 | - | -
Raffinose galactohydrolase | H2O + Melitose => Sucrose + Galactose | cytosol | 3.2.1.22 | - | -
alpha-D-Glucoside glucohydrolase | H2O + Sucrose => D-Glucose + D-Fructose | cytosol | 3.2.1.20, 3.2.1.26, 3.2.1.48 | - | -
rxn03838 | H2O + Manninotriose => Galactose + Melibiose | cytosol | 3.2.1.22 | - | -
alpha-D-Glucoside glucohydrolase | H2O + Melibiose => D-Glucose + Galactose | cytosol | 3.2.1.20, 3.2.1.22 | - | -

Subsystem: Galactose metabolism